# Lipid metabolism > fatty acid biosynthesis > fatty acid desaturation > electron supply

Organism: Fragaria vesca
Source: MapMan bin assignment (PLAZA 5.0)

Lipid metabolism > fatty acid biosynthesis > fatty acid desaturation > electron supply > NADH:cytochrome-b5 reductase (CBR1) (2):
FvH4_1g29800 FvH4_3g27250

Lipid metabolism > fatty acid biosynthesis > fatty acid desaturation > electron supply > cytochrome electron shuttle hemoprotein (Cyt-b5) (5):
- FvH4_4g29701
- FvH4_7g17290
- FvH4_4g00670
- FvH4_7g32530
- FvH4_2g19040

Identifier: 5.1.7.1
Parent bin: Lipid metabolism > fatty acid biosynthesis > fatty acid desaturation
Child terms with annotated genes: Lipid metabolism > fatty acid biosynthesis > fatty acid desaturation > electron supply > NADH:cytochrome-b5 reductase (CBR1) (2); Lipid metabolism > fatty acid biosynthesis > fatty acid desaturation > electron supply > cytochrome electron shuttle hemoprotein (Cyt-b5) (5)
